One subsystem of L4mf_union_c (haecon-GEM), a genome-scale metabolic model of Haemonchus contortus: 120 reactions and 34 genes.

- cholesterol-ester pool [extracellular] => cholesterol-ester pool [lysosome]. MAR00019, encoded by V3C99_001444.
- O2- [extracellular] => O2- [cytosol]. Transport of O2- (c to e), no gene assigned.
- adenine [cytosol] <=> adenine [extracellular]. Transport of adenine (c to e), encoded by V3C99_006581 or V3C99_006620.
- uracil [cytosol] => uracil [extracellular]. Transport of uracil (c to e), encoded by V3C99_006581 or V3C99_006620.
- CO2 [cytosol] => CO2 [extracellular]. Transport of CO2 (c to e), no gene assigned.
- UTP [extracellular] => UTP [cytosol]. Transport of UTP (c to e), no gene assigned.
- acetaldehyde [cytosol] => acetaldehyde [extracellular]. Transport of acetaldehyde (c to e), no gene assigned.
- ribose [cytosol] <=> ribose [extracellular]. Transport of ribose (c to e), no gene assigned.
- nicotinamide [extracellular] => nicotinamide [cytosol]. Transport of nicotinamide (c to e), no gene assigned.
- guanine [cytosol] => guanine [extracellular]. Transport of guanine (c to e), encoded by V3C99_006581 or V3C99_006620.
- H2S [extracellular] => H2S [cytosol]. MAR04990, no gene assigned.
- NH4+ [cytosol] <=> NH4+ [extracellular]. Transport of NH4+ (c to e), encoded by V3C99_016113.
- adenosine [cytosol] <=> adenosine [extracellular]. Transport of adenosine (c to e), encoded by V3C99_006581 or V3C99_006620.
- tryptophan [extracellular] => tryptophan [cytosol]. Transport of tryptophan (c to e), encoded by V3C99_000117 or V3C99_007156.
- leucine [extracellular] => leucine [cytosol]. Transport of leucine (c to e), encoded by V3C99_000117 or V3C99_007156.
- asparagine [extracellular] => asparagine [cytosol]. MAR05088, encoded by V3C99_000117 or V3C99_007156.
- valine [extracellular] => valine [cytosol]. Transport of valine (c to e), encoded by V3C99_000117 or V3C99_007156.
- apoA1 [extracellular] => apoA1 [cytosol]. MAR05206, no gene assigned.
- ATP [extracellular] => ATP [cytosol]. Transport of ATP (c to e), no gene assigned.
- Fe2+ [extracellular] + H+ [extracellular] => Fe2+ [cytosol] + H+ [cytosol]. MAR05987, encoded by V3C99_017246.
- bilirubin-bisglucuronoside [extracellular] => bilirubin-bisglucuronoside [cytosol]. MAR06250, encoded by V3C99_016859.
- deoxyguanosine [extracellular] => deoxyguanosine [cytosol]. Transport of deoxyguanosine (c to e), encoded by V3C99_006581 or V3C99_006620.
- gamma-tocopherol [extracellular] => gamma-tocopherol [cytosol]. MAR06462, no gene assigned.
- alpha-tocopherol [extracellular] => alpha-tocopherol [cytosol]. Transport of alpha-tocopherol (c to e), encoded by V3C99_001444 and V3C99_019077.
- riboflavin [extracellular] => riboflavin [cytosol]. MAR06505, no gene assigned.
- FAD [extracellular] => FAD [cytosol]. Transport of FAD (c to e), encoded by V3C99_005618 or V3C99_005619 or V3C99_007982 or V3C99_010606 or V3C99_010675 or V3C99_014689 or V3C99_016689.
- 1-organyl-2-lyso-sn-glycero-3-phosphocholine [extracellular] => 1-organyl-2-lyso-sn-glycero-3-phosphocholine [cytosol]. Transport of 1-organyl-2-lyso-sn-glycero-3-phosphocholine (c to e), no gene assigned.
- heme [cytosol] => heme [extracellular]. Transport of heme (c to e), encoded by V3C99_008181.
- calcidiol [extracellular] => calcidiol [cytosol]. Transport of calcidiol (c to e), no gene assigned.
- H2O2 [cytosol] <=> H2O2 [extracellular]. Transport of H2O2 (c to e), no gene assigned.
- aquacob(III)alamin [extracellular] => aquacob(III)alamin [cytosol]. Transport of aquacob(III)alamin (e to c), no gene assigned.
- L-carnitine [cytosol] => L-carnitine [extracellular]. Transport of L-carnitine (c to e), encoded by V3C99_005356.
- fatty acid pool [cytosol] => fatty acid pool [extracellular]. Transport of fatty acid pool (c to e), no gene assigned.
- retinoate [extracellular] => retinoate [cytosol]. Transport of retinoate (c to e), no gene assigned.
- biotin [extracellular] + 2 Na+ [extracellular] => biotin [cytosol] + 2 Na+ [cytosol]. MAR09609, encoded by V3C99_009171.
- 5-deoxyadenosine [cytosol] => 5-deoxyadenosine [extracellular]. MAR09637, no gene assigned.
- sphingosine [cytosol] => sphingosine [extracellular]. MAR09641, no gene assigned.
- coproporphyrin III [extracellular] => coproporphyrin III [cytosol]. MAR09650, no gene assigned.
- glycogen [extracellular] => glycogen [cytosol]. MAR09728, no gene assigned.
- 1,2-diacylglycerol-LD-TAG pool [extracellular] => 1,2-diacylglycerol-LD-TAG pool [cytosol]. Diacylglycerol Transport (EC 2.7.1.107), no gene assigned.
- 2-lysolecithin pool [extracellular] => 2-lysolecithin pool [cytosol]. Lysophosphatidylcholine Transport, no gene assigned.
- H+ [extracellular] + NH4+ [cytosol] <=> H+ [cytosol] + NH4+ [extracellular]. Transport of Ammonium ion via Proton Antiport (EC 2.7.4.6), encoded by V3C99_016113.
- PE-LD pool [extracellular] => PE-LD pool [cytosol]. Phosphatidylethanolamine Transport (EC 2.3.1.12), no gene assigned.
- PG-CL pool [extracellular] => PG-CL pool [cytosol]. Phosphatidylglycerol Transport (EC 3.1.3.18), no gene assigned.
- PS-LD pool [extracellular] => PS-LD pool [cytosol]. Transport of Phosphatidylserine (EC 2.7.8.8), no gene assigned.
- cholesterol-ester pool [extracellular] => cholesterol-ester pool [cytosol]. Cholesterol Ester Transporter, no gene assigned.
- Pi [cytosol] => Pi [extracellular]. Facilitated Diffusion (EC 4.2.1.1), encoded by V3C99_001264 or V3C99_001270.
- ubiquinone [extracellular] => ubiquinone [cytosol]. Transport of Q10, no gene assigned.
- dCMP [extracellular] => dCMP [cytosol]. Transport of dCMP, no gene assigned.
- ethanolamine-phosphate [extracellular] => ethanolamine-phosphate [cytosol]. Transport of Ethanolamine Phosphate, no gene assigned.
- fumarate [cytosol] => fumarate [extracellular]. Transport of Fumarate, no gene assigned.
- glucuronate [extracellular] => glucuronate [cytosol]. Transport of D-Glucuronate, no gene assigned.
- xanthosine-5-phosphate [extracellular] => xanthosine-5-phosphate [cytosol]. Transport of XMP, no gene assigned.
- 3-phospho-D-glycerate [extracellular] <=> 3-phospho-D-glycerate [cytosol]. Transport of 3-Phospho-D-Glycerate, no gene assigned.
- UDP-glucuronate [extracellular] => UDP-glucuronate [cytosol]. Transport of UDP-Glucuronate, no gene assigned.
- IMP [cytosol] => IMP [extracellular]. Transport of IMP, no gene assigned.
- sn-glycerol-3-phosphate [extracellular] => sn-glycerol-3-phosphate [cytosol]. Transport of Glycerophosphoric Acid, no gene assigned.
- Na+ [cytosol] + O-propanoylcarnitine [cytosol] => Na+ [extracellular] + O-propanoylcarnitine [extracellular]. Transport of O-Propanoylcarnitine, encoded by V3C99_005356.
- provitamin D3 [extracellular] => provitamin D3 [cytosol]. Transport of Cholesta-5, 7-Dien-3Beta-Ol, Diffusion (EC 3.1.1.4), no gene assigned.
- Acetyl-L-Lysine [cytosol] <=> Acetyl-L-Lysine [extracellular]. Transport of Acetyl-Lysine, Extracellular (EC 3.1.1.4), no gene assigned.
- SAM [extracellular] => SAM [cytosol]. Transport of S-Adenosyl-L-Methionine, Paracellular Transport (EC 3.1.1.4), no gene assigned.
- hexanoyl-CoA [extracellular] => hexanoyl-CoA [cytosol]. Transport of Hexanoate, Cytosol, no gene assigned.
- linoleic-carnitine [extracellular] => linoleic-carnitine [cytosol]. Transport of Linoleyl Carnitine, Diffusion, no gene assigned.
- tetrahydrobiopterin [extracellular] => tetrahydrobiopterin [cytosol]. Transport of 5,6,7,8-Tetrahydrobiopterin, no gene assigned.
- O-acetylcarnitine [extracellular] => O-acetylcarnitine [cytosol]. Transport of Acetyl Carnitine, no gene assigned.
- Decanoyl Carnitine [extracellular] <=> Decanoyl Carnitine [cytosol]. Transport of Decanoyl Carnitine, no gene assigned.
- malonyl-carnitine [extracellular] => malonyl-carnitine [cytosol]. Transport of Malonyl Carnitine, no gene assigned.
- O-butanoylcarnitine [extracellular] => O-butanoylcarnitine [cytosol]. Transport of Butyryl Carnitine (EC 1.1.1.62), no gene assigned.
- Hexanoyl Carnitine [cytosol] => Hexanoyl Carnitine [extracellular]. Transport of Hexanoyl Carnitine, no gene assigned.
- PI pool [extracellular] => PI pool [cytosol]. Transport of 1-Phosphatidyl-1D-Myo-Inositol (EC 3.6.3.44, 3.6.3.1), no gene assigned.
- H+ [extracellular] + 5,10-methylene-THF [extracellular] => 5,10-methylene-THF [cytosol] + H+ [cytosol]. Transport by Pcet into Extracellular Space, encoded by V3C99_008181.
- 13-cis-retinoate [extracellular] => 13-cis-retinoate [cytosol]. Transport of 13-Cis-Retinoate, no gene assigned.
- 9-cis-retinoate [extracellular] => 9-cis-retinoate [cytosol]. Transport of 9-Cis-Retinoate, no gene assigned.
- biomass [cytosol] => biomass [extracellular]. MAR10023, no gene assigned.
- 1,2-diacylglycerol-LD-PC pool [cytosol] => 1,2-diacylglycerol-LD-PC pool [extracellular]. 1,2-diacylglycerol-LD-PC pool transport(Cytosol to Extracellular), no gene assigned.
- arginine [extracellular] => arginine [cytosol]. MAR05068, encoded by V3C99_011188 or V3C99_013404.
- lysine [extracellular] => lysine [cytosol]. Transport of lysine (e to c), encoded by V3C99_011188 or V3C99_013404.
- O2 [cytosol] <=> O2 [extracellular]. Transport of O2 (c to e), no gene assigned.
- threonine [extracellular] => threonine [cytosol]. MAR05091, encoded by V3C99_000117 or V3C99_007156.
- ADP [cytosol] => ADP [extracellular]. Transport of ADP (c to e), no gene assigned.
- DHAP [extracellular] <=> DHAP [cytosol]. Transport of Dihydroxyacetone Phosphate, no gene assigned.
- xanthine [extracellular] <=> xanthine [cytosol]. Transport of Xanthine, no gene assigned.
- xanthosine [extracellular] <=> xanthosine [cytosol]. Transport of Xanthosine, no gene assigned.
- 5,6-Dihydrouracil [cytosol] + Na+ [cytosol] => 5,6-Dihydrouracil [extracellular] + Na+ [extracellular]. Transport of 5, 6-Dihydrouracil, Sodium Symport (EC 3.1.1.4), no gene assigned.
- N-acetyl-L-alanine [cytosol] <=> N-acetyl-L-alanine [extracellular]. Transport of Acetyl-Alanine, no gene assigned.
- L-palmitoylcarnitine [extracellular] => L-palmitoylcarnitine [cytosol]. Transport of L-Palmitoylcarnitine, no gene assigned.
- fructose-1,6-bisphosphate [cytosol] <=> fructose-1,6-bisphosphate [extracellular]. Transport to Extracellular Space, no gene assigned.
- Na+ [cytosol] + sulfite [cytosol] <=> Na+ [extracellular] + sulfite [extracellular]. MAR03951, no gene assigned.
- methylmalonate [cytosol] + sulfite [extracellular] <=> sulfite [cytosol] + methylmalonate [extracellular]. Transport of Methylmalonate, Antiport with Sulphite, no gene assigned.
- Pi [cytosol] + methylmalonate [extracellular] => methylmalonate [cytosol] + Pi [extracellular]. Transport of Methylmalonate, Antiport with Phsophate, no gene assigned.
- methylmalonate [cytosol] + sulfate [extracellular] => sulfate [cytosol] + methylmalonate [extracellular]. Transport of Methylmalonate, Antiport with Sulphate, no gene assigned.
- folate [extracellular] + sulfate [cytosol] => folate [cytosol] + sulfate [extracellular]. Folate Transport by Oats, encoded by V3C99_011097 or V3C99_016859.
- AKG [extracellular] + folate [cytosol] + Na+ [cytosol] => AKG [cytosol] + folate [extracellular] + Na+ [extracellular]. Folate Transport by Oat1, encoded by V3C99_016859.
- tyrosine [cytosol] <=> tyrosine [extracellular]. Transport of tyrosine (c to e), encoded by V3C99_000117 or V3C99_007156.
- homoserine [cytosol] + tyrosine [extracellular] <=> homoserine [extracellular] + tyrosine [cytosol]. MAR05548, encoded by V3C99_004581 or V3C99_007156.
- homoserine [cytosol] + proline [extracellular] <=> homoserine [extracellular] + proline [cytosol]. MAR05566, encoded by V3C99_004581 or V3C99_007156.
- H+ [cytosol] + homoserine [extracellular] + Na+ [extracellular] => H+ [extracellular] + homoserine [cytosol] + Na+ [cytosol]. MAR06383, encoded by V3C99_011188 or V3C99_013404.
- histidine [extracellular] + homoserine [cytosol] => histidine [cytosol] + homoserine [extracellular]. MAR05969, encoded by V3C99_007156 and V3C99_011790.
- glycine [cytosol] + homoserine [extracellular] <=> glycine [extracellular] + homoserine [cytosol]. MAR05471, encoded by V3C99_004581 or V3C99_007156.
- glycine [extracellular] => glycine [cytosol]. Transport of glycine (e to c), encoded by V3C99_000117 or V3C99_007156.
- homoserine [cytosol] + threonine [extracellular] => homoserine [extracellular] + threonine [cytosol]. MAR05575, encoded by V3C99_004581 or V3C99_007156.
- homoserine [cytosol] + methionine [extracellular] => homoserine [extracellular] + methionine [cytosol]. MAR05521, encoded by V3C99_004581 or V3C99_007156.
- homoserine [cytosol] + isoleucine [extracellular] => homoserine [extracellular] + isoleucine [cytosol]. MAR05577, encoded by V3C99_004581 or V3C99_007156.
- homoserine [cytosol] + serine [extracellular] => homoserine [extracellular] + serine [cytosol]. MAR05510, encoded by V3C99_004581 or V3C99_007156.
- cystine [extracellular] + serine [cytosol] => cystine [cytosol] + serine [extracellular]. MAR08687, encoded by V3C99_007156 and V3C99_011790.
- glutamine [extracellular] + homoserine [cytosol] => glutamine [cytosol] + homoserine [extracellular]. MAR05498, encoded by V3C99_004581 or V3C99_007156.
- asparagine [extracellular] + homoserine [cytosol] => asparagine [cytosol] + homoserine [extracellular]. MAR05570, encoded by V3C99_004581 or V3C99_007156.
- aspartate [extracellular] + Na+ [extracellular] + proline [cytosol] => aspartate [cytosol] + Na+ [cytosol] + proline [extracellular]. Aspartate Intake by System Asct-1 Transporter, encoded by V3C99_017115. ISBN:9780121533502 chapter 10, pages 389-391
- phenylalanine [extracellular] => phenylalanine [cytosol]. Transport of phenylalanine (c to e), encoded by V3C99_000117 or V3C99_007156.
- phenylalanine [cytosol] + 3-Methylhistidine [extracellular] => phenylalanine [extracellular] + 3-Methylhistidine [cytosol]. Transport of Methyl-Histidine by System L Transport (Lat2) (EC 3.1.1.4), no gene assigned.
- chloride [extracellular] => chloride [cytosol]. MAR06058, encoded by V3C99_019096.
- chloride [cytosol] + H+ [cytosol] + HCO3- [extracellular] + Na+ [extracellular] => chloride [extracellular] + H+ [extracellular] + HCO3- [cytosol] + Na+ [cytosol]. Bicarbonate Transport (HCl/ (Hcl/NaHCO3 Antiport), encoded by V3C99_004763.
- HCO3- [cytosol] + PEP [extracellular] => HCO3- [extracellular] + PEP [cytosol]. Transport of Phosphoenolpyruvate (EC 1.5.1.2), no gene assigned.
- HCO3- [extracellular] + ursodeoxycholate [cytosol] => HCO3- [cytosol] + ursodeoxycholate [extracellular]. Ursodeoxycholic acid transport via bicarbonate countertransport, encoded by V3C99_011756 or V3C99_013539.
- HCO3- [cytosol] + S-glutathionyl-2-4-dinitrobenzene [cytosol] + sulfotaurolithocholate [extracellular] => HCO3- [extracellular] + S-glutathionyl-2-4-dinitrobenzene [extracellular] + sulfotaurolithocholate [cytosol]. MAR06090, encoded by V3C99_014582.
- bilirubin [cytosol] + GSH [extracellular] + HCO3- [extracellular] => bilirubin [extracellular] + GSH [cytosol] + HCO3- [cytosol]. MAR06095, encoded by V3C99_014582.
- GSH [cytosol] => GSH [extracellular]. Utilized Transport (EC 1.8.1.9), no gene assigned.
- HCO3- [cytosol] + 2 Na+ [cytosol] => HCO3- [extracellular] + 2 Na+ [extracellular]. MAR05448, encoded by V3C99_004763.
- HCO3- [extracellular] + S-glutathionyl-2-4-dinitrobenzene [extracellular] + taurolithocholate [cytosol] => HCO3- [cytosol] + S-glutathionyl-2-4-dinitrobenzene [cytosol] + taurolithocholate [extracellular]. MAR06072, encoded by V3C99_014582.
- 2 Na+ [extracellular] + ursodeoxycholate [extracellular] => 2 Na+ [cytosol] + ursodeoxycholate [cytosol]. Ursodeoxycholic acid transport via sodium cotransport, encoded by V3C99_000669 or V3C99_010964.

Subsystem: Extracellular transport